# Virion - Human immunodeficiency virus - Notothenia coriiceps (black rockcod)
KEGG pathway ncc03260
Organism: Notothenia coriiceps (black rockcod) (Eukaryotes > Animals > Fishes > other Teleostei)
Genes are placed on KEGG's reference pathway by orthology. The organism may not use every step.
Class: Genetic Information Processing > Information processing in viruses

[Genes]
104961129: C-C chemokine receptor type 1-like [K04180]
104964261: C-C chemokine receptor type 5-like [K04180]
104948641: C-X-C chemokine receptor type 4-like [K04189]
cxcr4 (104967493): C-X-C chemokine receptor type 4 [K04189]
